One subsystem of AGORA2 Anaerostipes caccae ERR171259, a genome-scale metabolic model of Anaerostipes caccae ERR171259, version 2.01: 22 reactions and 16 genes.

- chorismate + L-glutamine -> 4-amino-4-deoxychorismate + L-glutamate in the cytosol. 4-amino-4-deoxychorismate synthase (EC 2.6.1.85), encoded by ERR171259.contigs.RAST.CDS.1408 or ERR171259.contigs.RAST.CDS.504 or ERR171259.contigs.RAST.CDS.1409.
- 4-amino-4-deoxychorismate -> 4-Aminobenzoate + H+ + Pyruvate in the cytosol. 4-aminobenzoate synthase (EC 4.1.3.38), encoded by ERR171259.contigs.RAST.CDS.1410.
- 2-Amino-4-hydroxy-6-hydroxymethyl-7,8-dihydropteridine + 4-Aminobenzoate -> Dihydropteroate + H2O in the cytosol. dihydropteroate synthase (EC 2.5.1.15), encoded by ERR171259.contigs.RAST.CDS.2409.
- ATP + Dihydropteroate + L-glutamate -> ADP + 7,8-Dihydrofolate + H+ + phosphate in the cytosol. dihydrofolate synthase (EC 6.3.2.12), encoded by (ERR171259.contigs.RAST.CDS.3376 or ERR171259.contigs.RAST.CDS.2407) and (ERR171259.contigs.RAST.CDS.3376 or ERR171259.contigs.RAST.CDS.2407).
- 7,8-Dihydrofolate + NADP+ <-> Folate + NADPH in the cytosol. dihydrofolate reductase (EC 1.5.1.3), encoded by ERR171259.contigs.RAST.CDS.3297.
- 7,8-Dihydrofolate + H+ + NADPH <-> NADP+ + 5,6,7,8-Tetrahydrofolate in the cytosol. Dihydrofolate Reductase (EC 1.5.1.3), encoded by ERR171259.contigs.RAST.CDS.3297.
- ATP + L-glutamate + 5,6,7,8-Tetrahydrofolate -> ADP + H+ + phosphate + Tetrahydrofolyl-[Glu](2) in the cytosol. TetrahydrofolateL-glutamate gamma-ligase (ADP-forming) (EC 6.3.2.17), encoded by (ERR171259.contigs.RAST.CDS.2407 or ERR171259.contigs.RAST.CDS.3376) and (ERR171259.contigs.RAST.CDS.3376 or ERR171259.contigs.RAST.CDS.2407).
- ATP + Formate + 5,6,7,8-Tetrahydrofolate -> 10-Formyltetrahydrofolate + ADP + phosphate in the cytosol. Formate-Tetrahydrofolate Ligase (EC 6.3.2.17), encoded by ERR171259.contigs.RAST.CDS.2861.
- 10-Formyltetrahydrofolate + ATP + 4 L-glutamate -> 10-formyltetrahydrofolate-[Glu](5) + ADP + 3 H2O + H+ + phosphate in the cytosol. Folylpolyglutamate Synthetase (10Fthf) (EC 6.3.2.17), encoded by (ERR171259.contigs.RAST.CDS.2407 or ERR171259.contigs.RAST.CDS.3376) and (ERR171259.contigs.RAST.CDS.3376 or ERR171259.contigs.RAST.CDS.2407).
- H2O + 5,10-Methenyltetrahydrofolate <-> 10-Formyltetrahydrofolate + H+ in the cytosol. Methenyltetrahydrofolate Cyclohydrolase (EC 3.5.4.9), encoded by ERR171259.contigs.RAST.CDS.2861 or (ERR171259.contigs.RAST.CDS.2862 and ERR171259.contigs.RAST.CDS.2862).
- 2-Amino-4-hydroxy-6-hydroxymethyl-7,8-dihydropteridine diphosphate + 4-Aminobenzoate -> Dihydropteroate + Diphosphate in the cytosol. dihydropteroate synthase (EC 2.5.1.15), encoded by ERR171259.contigs.RAST.CDS.2409.
- 7,8-dihydroneopterin 3-triphosphate(4-) + 3 H2O -> Dihydroneopterin + 2 H+ + 3 phosphate in the cytosol. alkaline phosphatase (Dihydroneopterin) (EC 3.1.3.1), encoded by ERR171259.contigs.RAST.CDS.2408.
- Dihydroneopterin -> 2-Amino-4-hydroxy-6-hydroxymethyl-7,8-dihydropteridine + glycolaldehyde in the cytosol. dihydroneopterin aldolase (EC 4.1.2.25), encoded by ERR171259.contigs.RAST.CDS.2410.
- 2-Amino-4-hydroxy-6-hydroxymethyl-7,8-dihydropteridine + ATP -> 2-Amino-4-hydroxy-6-hydroxymethyl-7,8-dihydropteridine diphosphate + AMP + H+ in the cytosol. 2-amino-4-hydroxy-6-hydroxymethyldihydropteridine diphosphokinase (EC 2.7.6.3), encoded by ERR171259.contigs.RAST.CDS.2410.
- meso-2,6-Diaminoheptanedioate + H2O + NADP+ <-> H+ + L-2-Amino-6-oxopimelate + NADPH + Ammonium in the cytosol. Meso-diaminopimelate D-dehydrogenase (EC 1.4.1.16), encoded by ERR171259.contigs.RAST.CDS.53.
- 5-formyltetrahydrofolate(2-) + ATP -> ADP + 5,10-Methenyltetrahydrofolate + phosphate in the cytosol. 5-Formethyltetrahydrofolate Cyclo-Ligase (EC 6.3.3.2), encoded by ERR171259.contigs.RAST.CDS.2928.
- 5,10-Methylenetetrahydrofolate + NADP+ <-> 5,10-Methenyltetrahydrofolate + NADPH in the cytosol. Methylenetetrahydrofolate Dehydrogenase (NADP) (EC 1.5.1.5), encoded by ERR171259.contigs.RAST.CDS.2862 and ERR171259.contigs.RAST.CDS.2862.
- 5-Methyltetrahydrofolate + NADP+ <-> 2 H+ + 5,10-Methylenetetrahydrofolate + NADPH in the cytosol. methylenetetrahydrofolate reductase NADPH2 (EC 1.5.1.20), encoded by ERR171259.contigs.RAST.CDS.1267.
- GTP + H2O -> Formamidopyrimidine nucleoside triphosphate in the cytosol. GTP 7, 8-8, 9-Dihydrolase (EC 3.5.4.16), encoded by ERR171259.contigs.RAST.CDS.1664.
- Formamidopyrimidine nucleoside triphosphate + H2O -> 2,5-Diaminopyrimidine nucleoside triphosphate + Formate + H+ in the cytosol. Formamidopyrimidine Nucleoside Triphosphate 7, 8-8, 9-Dihydrolase (EC 3.5.4.16), encoded by ERR171259.contigs.RAST.CDS.1664.
- 2,5-Diaminopyrimidine nucleoside triphosphate -> 2,5-Diamino-6-(5-triphosphoryl-3,4-trihydroxy-2-oxopentyl)- amino-4-oxopyrimidine in the cytosol. GTP 7, 8-8, 9-Dihydrolase (EC 3.5.4.16), encoded by ERR171259.contigs.RAST.CDS.1664.
- 7,8-dihydroneopterin 3-triphosphate(4-) + H2O -> 2,5-Diamino-6-(5-triphosphoryl-3,4-trihydroxy-2-oxopentyl)- amino-4-oxopyrimidine in the cytosol. 2-Amino-4-Hydroxy-6- (Erythro-1, 2, 3-Trihydroxypropyl) Dihydropteridine Triphosphate 7, 8-8, 9-Dihydrolase (EC 3.5.4.16), encoded by ERR171259.contigs.RAST.CDS.1664.

Genes: ERR171259.contigs.RAST.CDS.1410, ERR171259.contigs.RAST.CDS.1408, ERR171259.contigs.RAST.CDS.504, ERR171259.contigs.RAST.CDS.1409, ERR171259.contigs.RAST.CDS.2408, ERR171259.contigs.RAST.CDS.53, ERR171259.contigs.RAST.CDS.3297, ERR171259.contigs.RAST.CDS.3376, ERR171259.contigs.RAST.CDS.2407, ERR171259.contigs.RAST.CDS.2410, ERR171259.contigs.RAST.CDS.2409, ERR171259.contigs.RAST.CDS.2928, ERR171259.contigs.RAST.CDS.2861, ERR171259.contigs.RAST.CDS.1267, ERR171259.contigs.RAST.CDS.2862, ERR171259.contigs.RAST.CDS.1664

Subsystem: Folate metabolism